A KEGG organism pathway
Organism: Alkalimarinus alittae (Prokaryotes > Bacteria > other Gammaproteobacteria > Alkalimarinus)
Projected from a reference pathway through KEGG orthologs, so not all of it need apply to this organism.

[Reactions]
- Cholesterol => Cholest-4-en-3-one. Cholesterol + Oxygen <=> Cholest-4-en-3-one + Hydrogen peroxide (R01459, EC 1.1.3.6). Catalysed by cholesterol oxidase: NKI27_04670.
- 3-[(3aS,4S,5R,7aS)-5-Hydroxy-7a-methyl-1-oxooctahydro-1H-inden-4-yl]-3-oxopropanoyl-CoA => Acetyl-CoA + (3aS,4S,5R,7aS)-5-Hydroxy-7a-methyl-1-oxooctahydro-1H-indene-4-carboxyl-CoA. 3-[(3aS,4S,5R,7aS)-5-Hydroxy-7a-methyl-1-oxooctahydro-1H-inden-4-yl]-3-oxopropanoyl-CoA + CoA <=> (3aS,4S,5R,7aS)-5-Hydroxy-7a-methyl-1-oxooctahydro-1H-indene-4-carboxyl-CoA + Acetyl-CoA (R13479, EC 2.3.1.16). Catalysed by acetyl-CoA acyltransferase: fadA (NKI27_08375).
- 9-Carboxy-6-methyl-3,7-dioxononanoyl-CoA => Acetyl-CoA + 7-Carboxy-4-methyl-5-oxoheptanoyl-CoA. 9-Carboxy-6-methyl-3,7-dioxononanoyl-CoA + CoA <=> 7-Carboxy-4-methyl-5-oxoheptanoyl-CoA + Acetyl-CoA (R13483, EC 2.3.1.16). Catalysed by acetyl-CoA acyltransferase: fadA.
- (25R)-3-Oxocholest-4-en-26-oyl-CoA <=> (25S)-3-Oxocholest-4-en-26-oyl-CoA (R13462, EC 5.1.99.4). Catalysed by alpha-methylacyl-CoA racemase: NKI27_06620.
- 3,24-Dioxocholest-4-en-26-oyl-CoA => Propanoyl-CoA + 3-Oxochol-4-en-24-oyl-CoA. 3,24-Dioxocholest-4-en-26-oyl-CoA + CoA <=> 3-Oxochol-4-en-24-oyl-CoA + Propanoyl-CoA (R13467, EC 2.3.1.16). Catalysed by acetyl-CoA acyltransferase: fadA.
- 3,22-Dioxochol-4-en-24-oyl-CoA => Acetyl-CoA + 3-Oxopregnene-20-carboxyl-CoA. 3,22-Dioxochol-4-en-24-oyl-CoA + CoA <=> 3-Oxopregnene-20-carboxyl-CoA + Acetyl-CoA (R13471, EC 2.3.1.16). Catalysed by acetyl-CoA acyltransferase: fadA.

This pathway is Steroid degradation - Alkalimarinus alittae.
KEGG pathway alkm00984
Class: Metabolism > Xenobiotics biodegradation and metabolism
